Organism: Gordonia phthalatica. Proteins placed by automatic annotation (unreviewed entries).

Member: pyridoxal 5'-phosphate synthase (glutamine hydrolyzing) (EC 4.3.3.6). Genes: pdxS (ACH46_09630, A0A0N9MQQ2)
  aldehydo-D-ribose 5-phosphate + D-glyceraldehyde 3-phosphate + L-glutamine = pyridoxal 5'-phosphate + L-glutamate + phosphate + 3 H2O + H(+) [RHEA:31507]
Member: pyridoxal 5'-phosphate synthase (glutamine hydrolyzing) (EC 4.3.3.6); glutaminase (EC 3.5.1.2). Genes: pdxT (ACH46_09670, A0A0N9MPH9)
  aldehydo-D-ribose 5-phosphate + D-glyceraldehyde 3-phosphate + L-glutamine = pyridoxal 5'-phosphate + L-glutamate + phosphate + 3 H2O + H(+) [RHEA:31507]
  L-glutamine + H2O = L-glutamate + NH4(+) [RHEA:15889]

Pathway: pyridoxal 5'-phosphate biosynthesis (cofactor biosynthesis) in Gordonia phthalatica.
